Fatty acid beta-oxidation in Meridianimarinicoccus roseus

Class: Lipid metabolism. Proteins placed by automatic annotation (unreviewed entries).

Member: 3-hydroxyacyl-CoA dehydrogenase (EC 1.1.1.35). Genes: DKT77_15225 (A0A2V2LHZ4)
  a (3S)-3-hydroxyacyl-CoA + NAD(+) = a 3-oxoacyl-CoA + NADH + H(+) [RHEA:22432]
